EMBL GEMs Lentzea albida DSM 44437: Aromatic Compound degradation
Organism: Lentzea albida DSM 44437
11 reactions and 11 genes.
The model file names no subsystems; reactions are grouped by the subsystem or pathway that their identifiers have in BiGG, VMH, KEGG or MetaCyc, so a group may be only a fragment of its pathway.

reaction | equation | compartment | EC | gene rule | PMID
Benzyl alcohol dehydrogenase | NAD+ + Benzyl alcohol <-> H+ + NADH + Benzaldehyde | cytosol | 1.1.1.90 | WP_089916848.1 | -
Benzaldehyde dehydrogenase | H2O + NAD+ + Benzaldehyde -> 2 H+ + NADH + Benzoate | cytosol | 1.2.1.29 | WP_089925814.1 | -
Succinyl:benzoate CoA transferase | 4 H+ + Succinyl-CoA + Benzoate <-> Succinate + Benzoyl-CoA | cytosol | - | WP_089923455.1 | -
Benzylsuccinate CoA-transferase | Succinyl-CoA + Benzylsuccinate <-> Succinate + Benzylsuccinyl-CoA | cytosol | 2.8.3.15 | - | -
Succinyl:4-hydroxybenzoate CoA transferase | 4-Hydroxybenzoate + Succinyl-CoA <-> Succinate + 4 hydroxybenoyl CoA | cytosol | - | WP_089923455.1 | -
4-hydroxybenzoylCoA reducatse | 6 H+ + 4 hydroxybenoyl CoA + Ferredoxin (reduced form 4:2) -> H2O + Benzoyl-CoA + Ferredoxin (oxidized form 4:2) | cytosol | - | WP_089913191.1 and WP_089913194.1 and WP_089920767.1 | -
Benzylsuccinyl-CoA dehydrogenase | FADH2 + E-Phenylitaconyl-CoA -> FAD + Benzylsuccinyl-CoA | cytosol | - | WP_089923140.1 | -
Benzylsuccinate synthase | Fumarate + Toluene <-> Benzylsuccinate | cytosol | 4.1.99.11 | - | -
Phenylitaconyl-CoA hydratase | H2O + E-Phenylitaconyl-CoA <-> (Hydroxymethylphenyl)succinyl-CoA | cytosol | 4.2.1.- | WP_089921129.1 | -
2-[hydroxy(phenyl)methyl]-succinyl-CoA dehydrogenase | NAD+ + (Hydroxymethylphenyl)succinyl-CoA <-> H+ + NADH + O-Succinylbenzoyl-CoA | cytosol | - | WP_089918163.1 and WP_089922957.1 | -
VNDH 2 | H2O + NAD+ + 4-Hydroxybenzaldehyde -> 4-Hydroxybenzoate + 2 H+ + NADH | cytosol | 1.2.1.64 | WP_089911068.1 or WP_089925814.1 | -